Gut microbiome atlas model msp_0462: Folate biosynthesis
Organism: unclassified Ruminococcaceae (metagenomic species pangenome msp_0462)
5 reactions.
The model file names no subsystems; reactions are grouped by the subsystem or pathway that their identifiers have in BiGG, VMH, KEGG or MetaCyc, so a group may be only a fragment of its pathway.

1. chorismate:L-glutamine aminotransferase, EC 2.6.1.85
   L-Glutamine + Chorismate → L-Glutamate + ADC  (cytosol)

2. Tetrahydrofolate:L-glutamate gamma-ligase (ADP-forming), EC 6.3.2.17
   ATP + L-Glutamate + Tetrahydrofolate → ADP + Phosphate + H+ + THF-L-glutamate  (cytosol)

3. 7,8-dihydropteroate:L-glutamate ligase (ADP-forming), EC 6.3.2.12, 6.3.2.17
   ATP + L-Glutamate + Dihydropteroate → ADP + Phosphate + H+ + Dihydrofolate  (cytosol)

4. ATP:2-amino-4-hydroxy-6-hydroxymethyl-7,8-dihydropteridine, EC 2.7.6.3
   ATP + 6-hydroxymethyl dihydropterin → AMP + 2-Amino-4-hydroxy-6-hydroxymethyl-7-8-dihydropteridinediphosphate  (cytosol)

5. 2-Amino-4-hydroxy-6-(erythro-1,2,3-trihydroxypropyl), EC 3.1.3.1
   3 H2O + 7,8-Dihydroneopterin 3'-triphosphate → 3 Phosphate + 3 H+ + Dihydroneopterin  (cytosol)